Riboflavin biosynthesis in Candidatus Marinarcus aquaticus

Class: Cofactor biosynthesis. Proteins placed by automatic annotation (unreviewed entries).

Sub-pathway: 2-hydroxy-3-oxobutyl phosphate from D-ribulose 5-phosphate
Step 1 of 1: 3,4-dihydroxy-2-butanone-4-phosphate synthase (EC 4.1.99.12). Genes: ribB (CRV04_03550, A0A4V1LP62)
  D-ribulose 5-phosphate = (2S)-2-hydroxy-3-oxobutyl phosphate + formate + H(+) [RHEA:18457]

Sub-pathway: 5-amino-6-(D-ribitylamino)uracil from GTP
Step 1 of 4: GTP cyclohydrolase II (EC 3.5.4.25). Genes: ribA (CRV04_04415, A0A4Q0XT34), ribA (CRV04_02600, A0A4Q0XTR3)
  GTP + 4 H2O = 2,5-diamino-6-hydroxy-4-(5-phosphoribosylamino)-pyrimidine + formate + 2 phosphate + 3 H(+) [RHEA:23704]

Sub-pathway: riboflavin from 2-hydroxy-3-oxobutyl phosphate and 5-amino-6-(D-ribitylamino)uracil
Step 1 of 2: 6,7-dimethyl-8-ribityllumazine synthase (EC 2.5.1.78). Genes: ribH (CRV04_10370, A0A4Q0XQV2)
  (2S)-2-hydroxy-3-oxobutyl phosphate + 5-amino-6-(D-ribitylamino)uracil = 6,7-dimethyl-8-(1-D-ribityl)lumazine + phosphate + 2 H2O + H(+) [RHEA:26152]

Not placed at a step:
Other members. Genes: ribD (CRV04_07820, A0A4Q0XPP6)
